Organism: Pseudonocardia broussonetiae. Proteins placed by automatic annotation (unreviewed entries).

Member: phenylacetate--CoA ligase (EC 6.2.1.30). Genes: paaF (HOP40_18170, A0A6M6JKD1)
  2-phenylacetate + ATP + CoA = phenylacetyl-CoA + AMP + diphosphate [RHEA:20956]

Pathway: phenylacetate degradation (aromatic compound metabolism) in Pseudonocardia broussonetiae.
